EMBL GEMs Paramesorhizobium deserti A 3 E: Lysine biosynthesis
Organism: Paramesorhizobium deserti A 3 E
3 reactions and 2 genes.
The model file names no subsystems; reactions are grouped by the subsystem or pathway that their identifiers have in BiGG, VMH, KEGG or MetaCyc, so a group may be only a fragment of its pathway.

1. L-2,3,4,5-tetrahydrodipicolinate N2-acetyltransferase, EC 2.3.1.89
   Acetyl-CoA + H2O + 2,3,4,5-Tetrahydrodipicolinate -> CoA + N-Acetyl-L-2-amino-6-oxopimelate  (cytosol)
   Genes: WP_082766399.1

2. E N-acetyl-L,L-diaminopimelate aminotransferase, EC 2.6.1.-
   L-Glutamate + N-Acetyl-L-2-amino-6-oxopimelate <-> 2-Oxoglutarate + N6-Acetyl-LL-2,6-diaminoheptanedioate  (cytosol)
   Genes: WP_068879950.1

3. N-acetyl-L,L-diaminopimelate deacetylase, EC 3.5.1.47
   H2O + N6-Acetyl-LL-2,6-diaminoheptanedioate <-> LL-2,6-Diaminoheptanedioate + Acetate  (cytosol)

Genes: WP_068879950.1, WP_082766399.1